A KEGG organism pathway
Organism: Bacillus weihaiensis (Prokaryotes > Bacteria > Bacilli > Bacillus)
Derived from the reference map by orthology, which does not show that the pathway is active here.

Reactions
  L-Tyrosine <=> 3-(4-Hydroxyphenyl)pyruvate. L-Tyrosine + 2-Oxoglutarate <=> 3-(4-Hydroxyphenyl)pyruvate + L-Glutamate (R00734, EC 2.6.1.9). Catalysed by histidinol-phosphate aminotransferase: A9C19_07535.
  4-Hydroxyphenylacetate => 3,4-Dihydroxyphenylacetate. 4-Hydroxyphenylacetate + Oxygen + NADH + H+ <=> 3,4-Dihydroxyphenylacetate + NAD+ + H2O (R02698, EC 1.14.14.9). Catalysed by 4-hydroxyphenylacetate 3-monooxygenase: A9C19_03240.
  3-Hydroxyphenylacetate => 3,4-Dihydroxyphenylacetate. 3-Hydroxyphenylacetate + Oxygen + NADH + H+ <=> 3,4-Dihydroxyphenylacetate + NAD+ + H2O (R03299, EC 1.14.14.9). Catalysed by 4-hydroxyphenylacetate 3-monooxygenase: A9C19_03240.
  3,4-Dihydroxyphenylethyleneglycol <=> 3,4-Dihydroxymandelaldehyde. 3,4-Dihydroxyphenylethyleneglycol + NAD+ <=> 3,4-Dihydroxymandelaldehyde + NADH + H+ (R04880, EC 1.1.1.1). Catalysed by S-(hydroxymethyl)glutathione dehydrogenase / alcohol dehydrogenase: A9C19_10680.

The pathway described above: Tyrosine metabolism - Bacillus weihaiensis
KEGG pathway bwh00350
Class: Metabolism > Amino acid metabolism
